Clusters of the STRING functional association network
Organism: Prevotella intermedia

Glycine catabolic process, and Arginine biosynthesis: APW33406.1, Gdh, gcvT, gcvH, gcvPA, gcvPB, APW34354.1, GltA, APW34810.1, lipA
Glycine catabolic process: gcvT, gcvH, gcvPA, gcvPB, APW34354.1
Pentose phosphate pathway, and Amine-lyase activity: gpmI, deoC, pdxS, pdxT, fba, pgk, pgi, APW34183.1, gap, APW34286.1, APW34287.1, pfp, fbp, Prs, APW35120.1, Rpe, pfkA, tpiA, APW35476.1, APW35648.1
Glycolytic process, and Oxidoreductase activity, acting on the aldehyde or oxo group of donors, NAD or NADP as acceptor: gpmI, deoC, fba, pgk, pgi, APW34183.1, gap, pfp, fbp, pfkA, tpiA
Pentose phosphate pathway: fba, pgi, pfp, fbp, pfkA
Glycolysis, and Oxidoreductase activity, acting on the aldehyde or oxo group of donors, NAD or NADP as acceptor: gpmI, deoC, pgk, gap, tpiA
NADPH regeneration, and Amine-lyase activity: pdxS, pdxT, APW34286.1, APW34287.1, Prs, Rpe
Mixed, incl. RNA 5-end processing, and Protein carrier chaperone: APW33680.1, rnpA, HemD, APW33683.1, metK, APW34904.1
Mixed, incl. RelA/SpoT, and YjjU-like: APW33659.1, Soj, APW34953.1, APW34954.1, APW34955.1, APW34956.1, APW35411.1, APW35560.1, APW35561.1, NrdD, NrdG, APW35564.1
Mixed, incl. RelA/SpoT, and AAA domain: APW33659.1, Soj, APW34953.1, APW34954.1, APW34955.1, APW34956.1, APW35411.1
Mixed, incl. YjjU-like, and 4Fe-4S single cluster domain: APW35560.1, APW35561.1, NrdD, NrdG, APW35564.1
Mixed, incl. Peptidoglycan biosynthesis, and Isoprene biosynthesis: ftsZ, ftsA, APW33394.1, MurC, murG, APW33397.1, murD, mraY, murE, APW33400.1, APW33401.1, rsmH, mraZ, APW33404.1, APW33405.1, dxs, APW33498.1, APW33499.1, ddl, APW33501.1, APW33502.1, APW33505.1, APW33506.1, murF, ispG, mltG, APW34542.1, ispH, APW34729.1, APW34792.1, APW34795.1, APW34821.1, MrdA, MreC, APW34825.1, Alr, tsaB, murA, dxr, RseP, APW34983.1, APW34984.1, APW34986.1, ispF, APW35013.1, APW35014.1, APW35016.1, ispD, recG, APW35019.1, tsaD, APW35633.1, ispE, murB, APW35559.1
Mixed, incl. Peptidoglycan biosynthesis, and Cell division: ftsZ, ftsA, APW33394.1, MurC, murG, APW33397.1, murD, mraY, murE, APW33400.1, APW33401.1, rsmH, mraZ, APW33404.1, APW33405.1, APW33498.1, APW33499.1, ddl, APW33501.1, APW33502.1, APW33505.1, APW33506.1, murF, mltG, APW34542.1, APW34729.1, APW34821.1, MrdA, MreC, APW34825.1, Alr, murA, APW35013.1, APW35014.1, APW35016.1, recG, APW35019.1, APW35633.1, murB, APW35559.1
Mixed, incl. Peptidoglycan biosynthesis, and Cell division: ftsZ, ftsA, APW33394.1, MurC, murG, APW33397.1, murD, mraY, murE, APW33400.1, APW33401.1, rsmH, mraZ, APW33404.1, APW33405.1, ddl, murF, mltG, APW34542.1, APW34729.1, APW34821.1, MrdA, MreC, APW34825.1, Alr, murA, APW35013.1, APW35014.1, APW35016.1, recG, APW35019.1, APW35633.1, murB, APW35559.1
Peptidoglycan biosynthesis, and Cell cycle protein: ftsZ, ftsA, APW33394.1, MurC, murG, APW33397.1, murD, mraY, murE, APW33400.1, APW33401.1, rsmH, mraZ, APW33404.1, APW33405.1, ddl, murF, APW34821.1, MrdA, MreC, APW34825.1, Alr, murA, murB, APW35559.1
Peptidoglycan biosynthesis, and Cell cycle protein: ftsZ, ftsA, APW33394.1, MurC, murG, APW33397.1, murD, mraY, murE, APW33400.1, ddl, murF, APW34821.1, MrdA, MreC, APW34825.1, Alr, murA, murB, APW35559.1
Cell shape, and Septation: ftsZ, ftsA, APW33394.1, MurC, murG, APW33397.1, murD, mraY, murE, ddl, murF, Alr
Mur ligase, C-terminal, and Glycosylation: MurC, murG, murD, mraY, murE
Penicillin-binding protein, transpeptidase, and Cell cycle protein: APW33400.1, APW34821.1, MrdA, MreC, APW34825.1, APW35559.1
Mixed, incl. rRNA (cytosine) methyltransferase activity, and Phosphate acyltransferases: APW33401.1, rsmH, mraZ, APW33404.1, APW33405.1
Mixed, incl. ATP-dependent DNA helicase RecG/Transcription-repair-coupling factor, and LysM domain: APW35013.1, APW35014.1, APW35016.1, recG, APW35019.1
Mixed, incl. PASTA domain, and NigD-like, C-terminal domain superfamily: APW33498.1, APW33499.1, APW33501.1, APW33502.1, APW33505.1, APW33506.1
Isoprene biosynthesis, and LicD family: dxs, ispG, ispH, dxr, RseP, APW34983.1, APW34984.1, APW34986.1, ispF, ispD, ispE
Isopentenyl diphosphate metabolic process: ispG, ispH, ispF, ispD, ispE
